Beta-ketoadipate pathway in Pseudomonas xionganensis

Class: Aromatic compound metabolism. Proteins placed by automatic annotation (unreviewed entries).

Sub-pathway: 5-oxo-4,5-dihydro-2-furylacetate from catechol
Step 1 of 3: catechol 1,2-dioxygenase (EC 1.13.11.1). Genes: catA (GJV18_08805, A0A6I4KSS3)
  catechol + O2 = cis,cis-muconate + 2 H(+) [RHEA:23852]
Step 3 of 3: muconolactone Delta-isomerase (EC 5.3.3.4). Genes: catC (GJV18_08800, A0A6I4KTK7)
  (S)-muconolactone = (4,5-dihydro-5-oxofuran-2-yl)-acetate [RHEA:12348]

Sub-pathway: acetyl-CoA and succinyl-CoA from 3-oxoadipate
Step 1 of 2: 3-oxoadipate CoA-transferase (EC 2.8.3.6). Genes: GJV18_08825 (A0A6I4KRV4), GJV18_08830 (A0A6I4KS96)
  3-oxoadipate + succinyl-CoA = 3-oxoadipyl-CoA + succinate [RHEA:12048]
